FAD biosynthesis in Caldilinea aerophila DSM 14535 = NBRC 104270

Class: Cofactor biosynthesis. Proteins placed by automatic annotation (unreviewed entries).

Sub-pathway: FAD from FMN
Step 1 of 1: FAD synthase (EC 2.7.7.2); riboflavin kinase (EC 2.7.1.26). Genes: ribF (CLDAP_25320, I0I5N4)
  FMN + ATP + H(+) = FAD + diphosphate [RHEA:17237]
  riboflavin + ATP = FMN + ADP + H(+) [RHEA:14357]
